RNA processing > pre-mRNA splicing > spliceosome-associated non-snRNP MOS4-associated complex (MAC) > core components > component CDC5/MAC1
Phyllostachys edulis, MapMan bin assignment (PLAZA 5.0)

Identifier: 16.2.5.1.2
Parent bin: RNA processing > pre-mRNA splicing > spliceosome-associated non-snRNP MOS4-associated complex (MAC) > core components

Genes assigned to this bin (5):
- PH02Gene40777
- PH02Gene28732
- PH02Gene40778
- PH02Gene33429
- PH02Gene50891
